UMP biosynthesis via salvage pathway in Penicillium rubens Wisconsin 54-1255

Class: Pyrimidine metabolism. Proteins placed by automatic annotation (unreviewed entries).

Sub-pathway: UMP from uridine
Step 1 of 1: uridine/cytidine kinase (EC 2.7.1.48). Genes: Pc22g09180 (B6HTK5)
  uridine + ATP = UMP + ADP + H(+) [RHEA:16825]
  cytidine + ATP = CMP + ADP + H(+) [RHEA:24674]
